EMBL GEMs Blattabacterium cuenoti BPAA: Aromatic Compound degradation
Organism: Blattabacterium cuenoti BPAA
5 reactions.
The model file names no subsystems; reactions are grouped by the subsystem or pathway that their identifiers have in BiGG, VMH, KEGG or MetaCyc, so a group may be only a fragment of its pathway.

- Flavin adenine dinucleotide reduced + E-Phenylitaconyl-CoA => Flavin adenine dinucleotide oxidized + Benzylsuccinyl-CoA in the cytosol. Benzylsuccinyl-CoA dehydrogenase, no gene assigned.
- Succinyl-CoA + Benzylsuccinate <=> Succinate + Benzylsuccinyl-CoA in the cytosol. Benzylsuccinate CoA-transferase (EC 2.8.3.15), no gene assigned.
- Fumarate + Toluene <=> Benzylsuccinate in the cytosol. Benzylsuccinate synthase (EC 4.1.99.11), no gene assigned.
- H2O + E-Phenylitaconyl-CoA <=> (Hydroxymethylphenyl)succinyl-CoA in the cytosol. Phenylitaconyl-CoA hydratase (EC 4.2.1.-), no gene assigned.
- Nicotinamide adenine dinucleotide + (Hydroxymethylphenyl)succinyl-CoA <=> H+ + Nicotinamide adenine dinucleotide - reduced + O-Succinylbenzoyl-CoA in the cytosol. 2-[hydroxy(phenyl)methyl]-succinyl-CoA dehydrogenase, no gene assigned.